L-isoleucine biosynthesis in Nitrosococcus oceani ATCC 19707

Class: Amino-acid biosynthesis. Proteins placed by automatic annotation (unreviewed entries).

Sub-pathway: 2-oxobutanoate from L-threonine
Step 1 of 1: threonine ammonia-lyase (EC 4.3.1.19). Genes: ilvA (Noc_2666, Q3J7S7)
  L-threonine = 2-oxobutanoate + NH4(+) [RHEA:22108]

Sub-pathway: L-isoleucine from 2-oxobutanoate
Step 1 of 4: acetolactate synthase (EC 2.2.1.6). Genes: Noc_2520 (Q3J873), Noc_2519 (Q3J874)
  2 pyruvate + H(+) = (2S)-2-acetolactate + CO2 [RHEA:25249]
Step 4 of 4: branched-chain-amino-acid transaminase (EC 2.6.1.42). Genes: ilvE (Noc_0136, Q3JES7)
  L-valine + 2-oxoglutarate = 3-methyl-2-oxobutanoate + L-glutamate [RHEA:24813]
  L-leucine + 2-oxoglutarate = 4-methyl-2-oxopentanoate + L-glutamate [RHEA:18321]
  L-isoleucine + 2-oxoglutarate = (S)-3-methyl-2-oxopentanoate + L-glutamate [RHEA:24801]
